Organism: Aquilegia oxysepala
Source: MapMan bin assignment (PLAZA 5.0)

Component DDP (2):
Aqoxy1G00966, Aqoxy2G00289

Component MSI3 (1):
Aqoxy5G01827

MapMan bin: Chromatin organisation > nucleosome remodeling > ISWI chromatin remodeling complexes > ISWI-CDM complex
Identifier: 12.4.2.2
Parent bin: Chromatin organisation > nucleosome remodeling > ISWI chromatin remodeling complexes
Child terms with annotated genes: Chromatin organisation > nucleosome remodeling > ISWI chromatin remodeling complexes > ISWI-CDM complex > component DDP (2); Chromatin organisation > nucleosome remodeling > ISWI chromatin remodeling complexes > ISWI-CDM complex > component MSI3 (1)
